Regulation of cytoskeletal remodeling and cell spreading by IPP complex components

Organism: Caenorhabditis elegans
Source: Reactome R-CEL-446388

Inferred computationally, by protein orthology, from the curated human pathway; names of forms and residue numbers follow that pathway's proteins.

PMID: 15246679

Part of: Cell-extracellular matrix interactions

Steps (the source gives no order):

Reaction 1: PARVB/Affixin interacts with alpha PIX
Inputs: pix-1 + pat-6
Outputs: ParvB/Affixin:Alpha-Pix
Location: cytosol
Where:
  ParvB/Affixin:Alpha-Pix = complex of pix-1, pat-6
PMID: 16314921, 12499396, 15005707

Reaction 2: PARVB interacts with Alpha-actinin
Inputs: atn-1 + pat-6
Outputs: PARVB:alpha actinin
Location: cytosol
Where:
  PARVB:alpha actinin = complex of pat-6, atn-1
PMID: 15159419

Reaction 3: PARVA associates with Paxillin
Inputs: pat-6 [cytosol] + pxl-1 [plasma membrane]
Outputs: PARVA:Paxillin [plasma membrane]
Where:
  PARVA:Paxillin = complex of pat-6, pxl-1
PMID: 18940607, 18508764

Reaction 4: Rsu-1 interacts with Pinch1
Inputs: rsu-1 + unc-97(2-325)
Outputs: Rsu-1:Pinch1 complex
Location: cytosol
Where:
  Rsu-1:Pinch1 complex = complex of rsu-1, unc-97(2-325)
PMID: 15596544, 18436335

Genes (6): atn-1, pat-6, pix-1, pxl-1, rsu-1, unc-97